A KEGG organism pathway
Organism: Streptococcus hillyeri (Prokaryotes > Bacteria > Bacilli > Streptococcus)
The steps and any description are KEGG's general ones. This genome's genes are matched to them by orthology.
Only part of this genome's gene assignments is listed here.

## Genes
- lacD (AB6M99_04030): tagatose 1,6-diphosphate aldolase [K01635; EC 4.1.2.40]
- secG (AB6M99_04120): preprotein translocase subunit SecG [K03075]
- secY (AB6M99_00510): preprotein translocase subunit SecY [K03076]

The pathway described above: Quorum sensing - Streptococcus hillyeri
KEGG pathway shil02024
Class: Cellular Processes > Cellular community - prokaryotes
